EMBL GEMs Bacillus chagannorensis DSM 18086: Threonine and Lysine Metabolism
Organism: Bacillus chagannorensis DSM 18086
14 reactions and 19 genes.
The model file names no subsystems; reactions are grouped by the subsystem or pathway that their identifiers have in BiGG, VMH, KEGG or MetaCyc, so a group may be only a fragment of its pathway.

1. Aspartate kinase, EC 2.7.2.4
   L-Aspartate + ATP <=> 4-Phospho-L-aspartate + ADP  (cytosol)
   Genes: WP_026697265.1 or WP_026698698.1 or WP_035210779.1 or WP_051287840.1

2. Aspartate-semialdehyde dehydrogenase, EC 1.2.1.11
   L-Aspartate 4-semialdehyde + Nicotinamide adenine dinucleotide phosphate + Phosphate <=> 4-Phospho-L-aspartate + H+ + Nicotinamide adenine dinucleotide phosphate - reduced  (cytosol)
   Genes: WP_026696313.1

3. L-allo-threonine dehydrogenase, EC 1.1.1.381
   L-Allo-threonine + Nicotinamide adenine dinucleotide phosphate <=> L-2-Amino-3-oxobutanoate + H+ + Nicotinamide adenine dinucleotide phosphate - reduced  (cytosol)
   Genes: WP_026697769.1 or WP_026699006.1

4. Homoserine dehydrogenase (NADPH), EC 1.1.1.3
   L-Homoserine + Nicotinamide adenine dinucleotide phosphate <=> L-Aspartate 4-semialdehyde + H+ + Nicotinamide adenine dinucleotide phosphate - reduced  (cytosol)
   Genes: WP_026697989.1 or WP_026698750.1 or WP_051287840.1

5. Dihydrodipicolinate synthase
   L-Aspartate 4-semialdehyde + Pyruvate => 2,3-Dihydrodipicolinate + H+ + 2 H2O  (cytosol)
   Genes: WP_026696449.1

6. Dihydrodipicolinate reductase (NADPH), EC 1.3.1.26
   2,3-Dihydrodipicolinate + H+ + Nicotinamide adenine dinucleotide phosphate - reduced => Nicotinamide adenine dinucleotide phosphate + 2,3,4,5-Tetrahydrodipicolinate  (cytosol)
   Genes: WP_026696514.1

7. Tetrahydrodipicolinate succinylase, EC 2.3.1.117
   H2O + Succinyl-CoA + 2,3,4,5-Tetrahydrodipicolinate => Coenzyme A + N-Succinyl-2-L-amino-6-oxoheptanedioate  (cytosol)
   Genes: WP_026697731.1

8. Succinyldiaminopimelate transaminase, EC 2.6.1.17
   2-Oxoglutarate + N-Succinyl-LL-2,6-diaminoheptanedioate <=> L-Glutamate + N-Succinyl-2-L-amino-6-oxoheptanedioate  (cytosol)

9. Homoserine kinase, EC 2.7.1.39
   ATP + L-Homoserine => ADP + H+ + O-Phospho-L-homoserine  (cytosol)
   Genes: WP_026698748.1

10. Threonine synthase, EC 4.2.3.1
   H2O + O-Phospho-L-homoserine => Phosphate + L-Threonine  (cytosol)
   Genes: WP_026698749.1

11. Succinyl-diaminopimelate desuccinylase, EC 3.5.1.18
   H2O + N-Succinyl-LL-2,6-diaminoheptanedioate => LL-2,6-Diaminoheptanedioate + Succinate  (cytosol)
   Genes: WP_026696620.1 or WP_026697742.1

12. Diaminopimelate epimerase, EC 5.1.1.7
   LL-2,6-Diaminoheptanedioate <=> Meso-2,6-Diaminoheptanedioate  (cytosol)
   Genes: WP_026698558.1

13. Diaminopimelate decarboxylase, EC 4.1.1.20
   Meso-2,6-Diaminoheptanedioate + H+ => CO2 + L-Lysine  (cytosol)
   Genes: WP_026696589.1

14. Lysine decarboxylase, EC 4.1.1.18
   H+ + L-Lysine => 1,5-Diaminopentane + CO2  (cytosol)
   Genes: WP_051288030.1